Organism: Cudoniella acicularis. Proteins placed by automatic annotation (unreviewed entries).

Sub-pathway: glycerone phosphate from glycerol (oxidative route)
Step 2 of 2: glycerone kinase (EC 2.7.1.29); triokinase (EC 2.7.1.28). Genes: G7Y89_g14471 (A0A8H4R1X3), G7Y89_g14060 (A0A8H4R8K1)
  dihydroxyacetone + ATP = dihydroxyacetone phosphate + ADP + H(+) [RHEA:15773]
  D-glyceraldehyde + ATP = D-glyceraldehyde 3-phosphate + ADP + H(+) [RHEA:13941]

Pathway: glycerol fermentation (polyol metabolism) in Cudoniella acicularis.
